Cobalamin transport and metabolism - Petaurus breviceps papuanus (sugar glider)
KEGG pathway pbrv04980
Organism: Petaurus breviceps papuanus (sugar glider) (Eukaryotes > Animals > Mammals > other Metatheria)
The steps and any description are KEGG's general ones. This genome's genes are matched to them by orthology.
Class: Organismal Systems > Digestive system

## Interactions and regulation (reference wiring, genes placed by orthology)
  TCN1 binds Cyanocobalamin/Methylcobalamin/Cobamide coenzyme.
  ZNF76/ZNF143/138160069 [ZNF143_76] binds HCFC1.
  ZNF76/ZNF143/138160069 [ZNF143_76] is linked to THAP11 (relation type not given).
  MMAB activates Cob(II)alamin by binding.
  Cobamide coenzyme activates MMUT.
  Cobamide coenzyme binds MMAA.
  MMAA binds MMUT.
  CBLIF binds Cyanocobalamin/Methylcobalamin/Cobamide coenzyme.
  TCN2 binds Cyanocobalamin/Methylcobalamin/Cobamide coenzyme.
  TCN2 binds CD320.
  CD320 binds TCN2.
  TCN2 dissociates from Cyanocobalamin/Methylcobalamin/Cobamide coenzyme.
  Cob(II)alamin binds MMADHC.
  Cob(II)alamin activates MMADHC by binding.
  MMADHC changes state to Cob(II)alamin.

## Genes
  MTR (138143258): 5-methyltetrahydrofolate--homocysteine methyltransferase [K00548; EC 2.1.1.13]
  MMAB (138156349): cob(I)alamin adenosyltransferase [K00798; EC 2.5.1.17]
  MMUT (138144508): methylmalonyl-CoA mutase [K01847; EC 5.4.99.2]
  ABCD4 (138164406): ATP-binding cassette, subfamily D (ALD), member 4 [K05678; EC 7.6.2.8]
  CD320 (138168607): CD320 antigen [K06734]
  MMAA (138175128): GTPase [K07588; EC 3.6.5.-]
  138149584: peroxiredoxin-1-like [K13279; EC 1.11.1.24]
  138163403: peroxiredoxin-1-like [K13279; EC 1.11.1.24]
  138165404: peroxiredoxin-1 [K13279; EC 1.11.1.24]
  138168570: peroxiredoxin-1-like [K13279; EC 1.11.1.24]
  CBLIF (138177080): gastric intrinsic factor [K14615]
  LMBRD1 (138148111): LMBR1 domain-containing protein 1 [K14617]
  TCN2 (138156446): transcobalamin-2 [K14619]
  HCFC1 (138177310): host cell factor 1 [K14966]
  ZNF76 (138150114): zinc finger protein 143/76 [K20828]
  138160069: zinc finger protein 143/76 [K20828]
  ZNF143 (138163729): zinc finger protein 143/76 [K20828]
  THAP11 (138159405): THAP domain-containing protein 11 [K23211]
  TCN1 (138177055): transcobalamin-1 [K25741]
  MMADHC (138154897): cobalamin trafficking protein CblD [K26006]
